5-phospho-alpha-D-ribose 1-diphosphate biosynthesis in Rhodococcus spongiicola

Class: Metabolic intermediate biosynthesis. Proteins placed by automatic annotation (unreviewed entries).

Sub-pathway: 5-phospho-alpha-D-ribose 1-diphosphate from D-ribose 5-phosphate (route I)
Step 1 of 1: ribose-phosphate diphosphokinase (EC 2.7.6.1). Genes: prs (EF834_02095, A0A3S3AQV5)
  D-ribose 5-phosphate + ATP = 5-phospho-alpha-D-ribose 1-diphosphate + AMP + H(+) [RHEA:15609]
